Organism: Actinacidiphila glaucinigra. Proteins placed by automatic annotation (unreviewed entries).

Sub-pathway: UMP from uracil
Step 1 of 1: uracil phosphoribosyltransferase (EC 2.4.2.9). Genes: upp (SAMN05216252_109115, A0A239HVC4)
  UMP + diphosphate = 5-phospho-alpha-D-ribose 1-diphosphate + uracil [RHEA:13017]

Pathway: UMP biosynthesis via salvage pathway (pyrimidine metabolism) in Actinacidiphila glaucinigra.
